Riboflavin biosynthesis in Sporocytophaga myxococcoides

Class: Cofactor biosynthesis. Proteins placed by automatic annotation (unreviewed entries).

Sub-pathway: 2-hydroxy-3-oxobutyl phosphate from D-ribulose 5-phosphate
Step 1 of 1: 3,4-dihydroxy-2-butanone-4-phosphate synthase (EC 4.1.99.12); GTP cyclohydrolase II (EC 3.5.4.25). Genes: ribBA (MYP_2359, A0A098LDR4)
  D-ribulose 5-phosphate = (2S)-2-hydroxy-3-oxobutyl phosphate + formate + H(+) [RHEA:18457]
  GTP + 4 H2O = 2,5-diamino-6-hydroxy-4-(5-phosphoribosylamino)-pyrimidine + formate + 2 phosphate + 3 H(+) [RHEA:23704]

Sub-pathway: 5-amino-6-(D-ribitylamino)uracil from GTP
Step 2 of 4: diaminohydroxyphosphoribosylaminopyrimidine deaminase (EC 3.5.4.26); 5-amino-6-(5-phosphoribosylamino)uracil reductase (EC 1.1.1.193). Genes: MYP_4566 (A0A098LK32)
  2,5-diamino-6-hydroxy-4-(5-phosphoribosylamino)-pyrimidine + H2O + H(+) = 5-amino-6-(5-phospho-D-ribosylamino)uracil + NH4(+) [RHEA:21868]
  5-amino-6-(5-phospho-D-ribitylamino)uracil + NADP(+) = 5-amino-6-(5-phospho-D-ribosylamino)uracil + NADPH + H(+) [RHEA:17845]

Sub-pathway: riboflavin from 2-hydroxy-3-oxobutyl phosphate and 5-amino-6-(D-ribitylamino)uracil
Step 1 of 2: 6,7-dimethyl-8-ribityllumazine synthase (EC 2.5.1.78). Genes: ribH (MYP_1880, A0A098LDW7)
  (2S)-2-hydroxy-3-oxobutyl phosphate + 5-amino-6-(D-ribitylamino)uracil = 6,7-dimethyl-8-(1-D-ribityl)lumazine + phosphate + 2 H2O + H(+) [RHEA:26152]
